Thiamine diphosphate biosynthesis in Dictyobacter alpinus

Class: Cofactor biosynthesis. Proteins placed by automatic annotation (unreviewed entries).

Member: glycine oxidase (EC 1.4.3.19). Genes: thiO (KDA_65470, A0A402BI64)
  glycine + O2 + H2O = glyoxylate + H2O2 + NH4(+) [RHEA:11532]
